Pyridoxal 5'-phosphate salvage in Ginsengibacter hankyongi

Class: Cofactor metabolism. Proteins placed by automatic annotation (unreviewed entries).

Sub-pathway: pyridoxal 5'-phosphate from pyridoxine 5'-phosphate
Step 1 of 1: pyridoxal 5'-phosphate synthase (EC 1.4.3.5). Genes: pdxH (FW778_06600, A0A5J5IQQ5)
  pyridoxine 5'-phosphate + O2 = pyridoxal 5'-phosphate + H2O2 [RHEA:15149]
  pyridoxamine 5'-phosphate + O2 + H2O = pyridoxal 5'-phosphate + H2O2 + NH4(+) [RHEA:15817]
